7,8-dihydroneopterin triphosphate biosynthesis in Flavivirga rizhaonensis

Class: Cofactor biosynthesis. Proteins placed by automatic annotation (unreviewed entries).

Sub-pathway: 7,8-dihydroneopterin triphosphate from GTP
Step 1 of 1: GTP cyclohydrolase I (EC 3.5.4.16). Genes: folE (EM932_00645, A0A4S1E218), folE (EM932_01880, A0A4V6R491)
  GTP + H2O = 7,8-dihydroneopterin 3'-triphosphate + formate + H(+) [RHEA:17473]
